# Vesicle trafficking > post-Golgi trafficking > vesicle tethering > RAB5-RAB7-dependent pathway > MON1-CCZ1 RAB7 nucleotide exchange factor complex > component CCZ1

Organism: Chenopodium quinoa
Source: MapMan bin assignment (PLAZA 5.0)

Genes assigned to this bin (2):
- AUR62035393
- LOC110700178 (vacuolar fusion protein CCZ1 homolog B-like)

Identifier: 22.3.4.5.5.2
Parent bin: Vesicle trafficking > post-Golgi trafficking > vesicle tethering > RAB5-RAB7-dependent pathway > MON1-CCZ1 RAB7 nucleotide exchange factor complex
